A KEGG organism pathway
Organism: Streptococcus suis D12 (serotype 9) (Prokaryotes > Bacteria > Bacilli > Streptococcus)
Genes are placed on KEGG's reference pathway by orthology. The organism may not use every step.

## Genes
* SSUD12_0972: Endonuclease III/Nth [K10773; EC 3.2.2.-, 4.2.99.18]
* SSUD12_0881: uracil-DNA glycosylase [K03648; EC 3.2.2.27]
* SSUD12_0854: A/G-specific DNA glycosylase [K03575; EC 3.2.2.31]
* fpg (SSUD12_0550): formamidopyrimidine-DNA glycosylase [K10563; EC 3.2.2.23, 4.2.99.18]
* SSUD12_0064: 3-methyladenine DNA glycosylase [K01246; EC 3.2.2.20]
* exoA (SSUD12_1130): exodeoxyribonuclease [K01142; EC 3.1.11.2]
* polA (SSUD12_0576): DNA polymerase I [K02335; EC 2.7.7.7]
* SSUD12_0644: single-stranded-DNA-specific exonuclease RecJ [K07462; EC 3.1.-.-]
* ligA (SSUD12_0752): NAD-dependent DNA ligase LigA [K01972; EC 6.5.1.2]

The pathway described above: Base excision repair - Streptococcus suis D12 (serotype 9)
KEGG pathway ssk03410
Class: Genetic Information Processing > Replication and repair
